Folate transport and metabolism - Dipodomys merriami (Merriam's kangaroo rat)
KEGG pathway dmer04981
Organism: Dipodomys merriami (Merriam's kangaroo rat) (Eukaryotes > Animals > Mammals > Rodents)
Derived from the reference map by orthology, which does not show that the pathway is active here.
Only part of this genome's gene assignments is listed here.
Class: Organismal Systems > Digestive system

Genes:
* 138832935: betaine--homocysteine S-methyltransferase 1 isoform X1 [K00544; EC 2.1.1.5]
* Mtr (138805683): 5-methyltetrahydrofolate--homocysteine methyltransferase [K00548; EC 2.1.1.13]
* Tyms (138832100): thymidylate synthase [K00560; EC 2.1.1.45]
* Shmt2 (138803250): glycine hydroxymethyltransferase [K00600; EC 2.1.2.1]
* Shmt1 (138830810): glycine hydroxymethyltransferase [K00600; EC 2.1.2.1]
* Fpgs (138821806): folylpolyglutamate synthase [K01930; EC 6.3.2.17]
* Mthfs (138841856): 5-formyltetrahydrofolate cyclo-ligase [K01934; EC 6.3.3.2]
* 138819974: solute carrier organic anion transporter family member 1B2-like isoform X1 [K05043]
* 138814506: multidrug resistance-associated protein 1-like [K05665; EC 7.6.2.3]
* 138825601: multidrug resistance-associated protein 1 isoform X1 [K05665; EC 7.6.2.3]
* Abcc2 (138809121): (RefSeq) ATP-binding cassette sub-family C member 2 [K05666]
* 138826212: ATP-binding cassette sub-family C member 2-like [K05666]
* Abcc3 (138831166): (RefSeq) ATP-binding cassette sub-family C member 3 [K05667]
* Abcc5 (138832172): (RefSeq) ATP-binding cassette sub-family C member 5 isoform X1 [K05668]
* Abcc4 (138814022): (RefSeq) ATP-binding cassette sub-family C member 4 [K05673]
* Abcg2 (138820864): (RefSeq) broad substrate specificity ATP-binding cassette transporter ABCG2 [K05681]
* 138810660: solute carrier family 22 member 6 [K08203]
* 138833781: solute carrier family 22 member 6 [K08203]
* 138810659: organic anion transporter 3-like isoform X1 [K08205]
* 138833780: organic anion transporter 3-like isoform X1 [K08205]
* Folr2 (138836176): (RefSeq) folate receptor beta [K13649]
* 138836436: folate receptor alpha-like isoform X1 [K13649]
* Slco2b1 (138836396): (RefSeq) solute carrier organic anion transporter family member 2B1 isoform X1 [K14352]
* Folh1 (138836319): glutamate carboxypeptidase II (folate hydrolase 1) [K14592; EC 3.4.17.21]
* 138808570: reduced folate transporter-like [K14609]
* Slc19a1 (138832592): (RefSeq) reduced folate transporter [K14609]
* Slc46a1 (138830696): (RefSeq) proton-coupled folate transporter [K14613]
* Mthfr (138838182): methylenetetrahydrofolate reductase (NADPH) [K25004; EC 1.5.1.53]
